Pathway: Carbon fixation in photosynthetic organisms - Acidianus sulfidivorans
KEGG pathway asul00710
Organism: Acidianus sulfidivorans (Prokaryotes > Archaea > Thermoproteota > Acidianus)
The steps and any description are KEGG's general ones. This genome's genes are matched to them by orthology.
Only part of this genome's gene assignments is listed here.
Class: Metabolism > Energy metabolism

CAM (Crassulacean acid metabolism), dark (module M00168, complete in this genome)
Step 1: Phosphoenolpyruvate + CO2 => Oxaloacetate. Orthophosphate + Oxaloacetate <=> H2O + Phosphoenolpyruvate + CO2 (R00345, EC 4.1.1.31). Catalysed by phosphoenolpyruvate carboxylase: DFR86_02440.
Step 2: Oxaloacetate => (S)-Malate. (S)-Malate + NAD+ <=> Oxaloacetate + NADH + H+ (R00342, EC 1.1.1.37). Catalysed by malate dehydrogenase: DFR86_01330.

Further reactions
3-Phospho-D-glycerate => 3-Phospho-D-glyceroyl phosphate. ATP + 3-Phospho-D-glycerate <=> ADP + 3-Phospho-D-glyceroyl phosphate (R01512, EC 2.7.2.3). Catalysed by phosphoglycerate kinase: pgk (DFR86_09325).
3-Phospho-D-glyceroyl phosphate => D-Glyceraldehyde 3-phosphate. D-Glyceraldehyde 3-phosphate + Orthophosphate + NAD+ <=> 3-Phospho-D-glyceroyl phosphate + NADH + H+ (R01061, EC 1.2.1.59). Catalysed by glyceraldehyde-3-phosphate dehydrogenase (NAD(P)+) (phosphorylating): DFR86_09320.
3-Phospho-D-glyceroyl phosphate => D-Glyceraldehyde 3-phosphate. D-Glyceraldehyde 3-phosphate + Orthophosphate + NADP+ <=> 3-Phospho-D-glyceroyl phosphate + NADPH + H+ (R01063, EC 1.2.1.59). Catalysed by glyceraldehyde-3-phosphate dehydrogenase (NAD(P)+) (phosphorylating): DFR86_09320.
D-Glyceraldehyde 3-phosphate <=> Glycerone phosphate (R01015, EC 5.3.1.1). Catalysed by triosephosphate isomerase (TIM): tpiA (DFR86_07360).
D-Glyceraldehyde 3-phosphate + Glycerone phosphate => D-Fructose 1,6-bisphosphate. D-Fructose 1,6-bisphosphate <=> Glycerone phosphate + D-Glyceraldehyde 3-phosphate (R01068, EC 4.1.2.13). Catalysed by fructose-bisphosphate aldolase, class I: DFR86_08125.
D-Erythrose 4-phosphate + Glycerone phosphate => Sedoheptulose 1,7-bisphosphate. Sedoheptulose 1,7-bisphosphate <=> Glycerone phosphate + D-Erythrose 4-phosphate (R01829, EC 4.1.2.13). Catalysed by fructose-bisphosphate aldolase, class I: DFR86_08125.
D-Ribose 5-phosphate <=> D-Ribulose 5-phosphate (R01056, EC 5.3.1.6). Catalysed by ribose 5-phosphate isomerase A: rpiA (DFR86_06460).

Modules complete in this genome
CAM (Crassulacean acid metabolism), dark (M00168)
